Ulcerative colitis signaling
Organism: Pan troglodytes. WikiPathways WP5174.
This pathway was inferred from Homo sapiens pathway WP5174.gpml (WP5174_r139030) with a 100.0% conversion rate.
Classified as: ulcerative colitis; regulatory T cell; disease pathway; mature NK T cell; inflammatory bowel disease 26; T-helper 1 cell; inflammatory bowel disease; T-helper 2 cell

Ulcerative colitis (UC) together with Crohn’s disease (CD) are both chronic inflammation disorders in the gastrointestinal (GI) tract, and subtypes of inflammatory bowel disease (IBD). This inflammatory response in the GI tract is a result of various environmental and genetic components, microorganisms, and an impaired immune system. Among those many factors, changes in the luminal environment of the colonic epithelial cells are crucial and remain to be precisely analyzed. This pathway only considered UC, in which certain pathogens are found in increased or decreased amounts, compared to healthy controls. 

In the upper section of the pathway, it is shown that the toll-like receptors (TLRs) recognized the components derived from microbes, such as flagellin, peptidoglycan (PGN), and lipopolysaccharide. As depicted on the left, also nucleotide-binding oligomerization domain (NOD) proteins, and antigen-presenting cells (APCs) recognized those microbial molecules. Activation of the TLR signaling pathway drives the upregulation of NF-kappa-B and its corresponding inflammation reaction. At the same time, the APC regulates the shift of naïve T-cells into effector T-cells and (Th2) and natural killer (NKT) T-cells. UC is mainly dominated by the Th2-type inflammation and the corresponding production of IL-4, IL-5, IL-13 and IL-10.

Interactions (the order is not curated; it follows the arrows of the diagram):
1. Peptidoglycans binds [TLR signaling pathway]
2. [TLR signaling pathway] stimulates NFKB1
3. NFKB1 stimulates DNA
4. DNA is converted to TNF
5. TNF stimulates Inflammation
6. Lipopolysaccharides binds [TLR signaling pathway]
7. Flagellin binds [TLR signaling pathway]
8. MDP stimulates NOD2 (PMID 26900284)
9. NOD2 inhibits NFKB1
10. NFKB1 leads to DNA
11. PGN stimulates TLR2
12. TLR2 stimulates NFKB1 (PMID 17941072)
13. Antigen stimulates cell
14. cell stimulates TGFB1 (PMID 30063466)
15. cell stimulates IL4 (PMID 28126697)
16. TGFB1 stimulates nucleus (dashed line; PMID 26900284, 34440615)
17. nucleus stimulates IL10 (PMID 34440615, 23774107)
18. nucleus stimulates TGFB1 (PMID 34440615, 23774107)
19. IL10 leads to Inhibition of IBD (dashed line)
20. TGFB1 leads to Inhibition of IBD (dashed line)
21. IL4 stimulates IL4R:IL2RG complex (PMID 2143207, 28246312)
22. IL4R:IL2RG complex stimulates STAT6 (PMID 2143207, 28246312)
23. STAT6 -> GATA3 (transcription/translation) (PMID 25112700, 23303670)
24. STAT6 -> IL10 (transcription/translation) (PMID 23303670)
25. GATA3 stimulates DNA (PMID 23303670)
26. GATA3 inhibits IFNG
27. DNA stimulates IL4 (dashed line; PMID 23303670, 23774107)
28. DNA stimulates IL5 (PMID 23774107)
29. DNA stimulates IL13 (PMID 23303670, 23774107)
30. IL4 stimulates ?
31. ? leads to Ulcerative colitis (dashed line)
32. IL5 stimulates ? (PMID 31643033)
33. IL13 inhibits Activated Th1 cell (dashed line; PMID 31643033, 28246312)
34. MHCII (PATR-DMA) stimulates TH0 cell (PMID 11983157)
35. TH0 cell stimulates nucleus (dashed line; PMID 16549047)
36. TH0 cell stimulates cell (dashed line; PMID 23774107)
37. nucleus stimulates IL13 (PMID 23303670, 23774107)
38. IL13 leads to Ulcerative colitis (dashed line; PMID 28246312)
39. NFATC1:MAF complex stimulates DNA (PMID 11983157)
40. DNA stimulates IL4 (PMID 11983157)

Also drawn, without a connecting line: FOXP3 [nucleus]

Genes and proteins (18): NFKB1, TNF, PATR-DMA, NOD2, TLR2, TGFB1, IL13, IL10, FOXP3, NFATC1, STAT6, MAF, IL4R, IL4, IL5, GATA3, IL2RG, IFNG

Metabolites: PGN (CHEBI:8005), MDP (Wikidata Q259464)

Linked pathways: NLR signaling pathway; TLR signaling pathway; JAK-STAT signaling pathway
Diagram labels: Luminal bacteria; Colon lumen; Mucosa; Treg cell; APC; NKT cell; Th2 lymphocyte
Notes on components:
- TNF: "TNF-α" originally
- IL10: "IL-10" originally
- NFATC1: "NFATc1" originally
- MAF: "c-maf" originally
- IL13: "IL-13" originally
- IL4R: "IL-4R subunit alpha" originally
- IL5: "IL-5" originally
- GATA3: "GATA-3" originally
- IL2RG: "yc" originally
- IL4: "IL-4" originally
- IFNG: "IFN-y" originally
Literature for components:
- NFKB1: PMID 32015337
References:
- Ho IC et al. (2002) Transcription: tantalizing times for T cells. Cell. PMID 11983157
- Xu M et al. (2020) Ferroptosis involves in intestinal epithelial cell death in ulcerative colitis. Cell Death Dis. PMID 32015337
- Negi S et al. (2021) Translating Treg Therapy for Inflammatory Bowel Disease in Humanized Mice. Cells. PMID 34440615
- Larabi A et al. (2020) New insights into the interplay between autophagy, gut microbiota and inflammatory responses in IBD. Autophagy. PMID 31286804
- Cario E (2008) Therapeutic impact of toll-like receptors on inflammatory bowel diseases: a multiple-edged sword. Inflamm Bowel Dis. PMID 17941072
- Seidelin JB et al. (2015) IL-33 promotes GATA-3 polarization of gut-derived T cells in experimental and ulcerative colitis. J Gastroenterol. PMID 25112700
- Singh SP et al. (2020) Acetylcholinesterase Inhibitor Pyridostigmine Bromide Attenuates Gut Pathology and Bacterial Dysbiosis in a Murine Model of Ulcerative Colitis. Dig Dis Sci. PMID 31643033
- Rosen MJ et al. (2013) STAT6 deficiency ameliorates severity of oxazolone colitis by decreasing expression of claudin-2 and Th2-inducing cytokines. J Immunol. PMID 23303670
- Yamada A et al. (2016) Role of regulatory T cell in the pathogenesis of inflammatory bowel disease. World J Gastroenterol. PMID 26900284
- Kmieć Z et al. (2017) Cells of the innate and adaptive immunity and their interactions in inflammatory bowel disease. Adv Med Sci. PMID 28126697
- Tatiya-Aphiradee N et al. (2018) Immune response and inflammatory pathway of ulcerative colitis. J Basic Clin Physiol Pharmacol. PMID 30063466
- Geremia A et al. (2014) Innate and adaptive immunity in inflammatory bowel disease. Autoimmun Rev. PMID 23774107
- Zhang SZ et al. (2006) Cellular and molecular immunopathogenesis of ulcerative colitis. Cell Mol Immunol. PMID 16549047
- . PMID 28246312
- Ordás I et al. (2012) Ulcerative colitis. Lancet. PMID 22914296
- Ben-Sasson SZ et al. (1990) IL-4 production by T cells from naive donors. IL-2 is required for IL-4 production. J Immunol. PMID 2143207